A KEGG organism pathway
Organism: Cercocebus atys (sooty mangabey) (Eukaryotes > Animals > Mammals > Primates)
Projected from a reference pathway through KEGG orthologs, so not all of it need apply to this organism.

Interactions and regulation (reference wiring, genes placed by orthology)
Key: -> activation, -| inhibition, => induced expression, =| repressed expression, --- binding, -+- dissociation, ..> indirect effect, -/- lost interaction, ... state change.
LAMA1/LAMA2 --- DAG1
DAG1 --- DAG1
DAG1 --- 105574574 [DMD]/105600684 [DMD]
105574574 [DMD]/105600684 [DMD] --- ACTG1 group (ACTG1, ACTB, 105574978 [ACTB_G1], 105577106 [ACTB_G1])
ITGB1 group (ITGB1, ITGB3, ITGB4, ITGB5, ITGB6, ITGB7, ITGB8) --- ACTG1 group
SSPN --- the complex of SGCD + SGCG/SGCZ + SGCB + SGCA/SGCE
DTNA --- the complex of SNTA1/SNTB2/SNTB1 + NOS1 + 105574574 [DMD]/105600684 [DMD]
CAV3 --- NOS1
TNNC1 --- TNNI3; TNNT2
TNNT2 --- TNNI3; TPM1 group (TPM1, TPM2, TPM3, TPM4, 105581062 [TPM3])
TNNI3 --- ACTC1
ACTC1 --- TPM1 group; MYH7/MYH6
MYH7/MYH6 --- MYL3; MYL2
MYBPC3 --- MYH7/MYH6

Genes
ACE (105590725): angiotensin-converting enzyme isoform X1 [K01283; EC 3.4.15.1]
TNF (105573465): tumor necrosis factor [K03156]
CACNA1C (105582968): voltage-dependent L-type calcium channel subunit alpha-1C isoform X1 [K04850]
CACNA1D (105585586): voltage-dependent L-type calcium channel subunit alpha-1D isoform X1 [K04851]
CACNA1F (105573107): voltage-dependent L-type calcium channel subunit alpha-1F isoform X1 [K04853]
CACNA1S (105575216): voltage-dependent L-type calcium channel subunit alpha-1S isoform X1 [K04857]
CACNA2D1 (105583235): voltage-dependent calcium channel subunit alpha-2/delta-1 [K04858]
CACNA2D2 (105573729): LOW QUALITY PROTEIN: voltage-dependent calcium channel subunit alpha-2/delta-2 [K04859]
CACNA2D3 (105585594): voltage-dependent calcium channel subunit alpha-2/delta-3 isoform X1 [K04860]
CACNA2D4 (105582965): voltage-dependent calcium channel subunit alpha-2/delta-4 [K04861]
CACNB1 (105579539): voltage-dependent L-type calcium channel subunit beta-1 isoform X1 [K04862]
CACNB2 (105583823): voltage-dependent L-type calcium channel subunit beta-2 isoform X1 [K04863]
CACNB3 (105580402): voltage-dependent L-type calcium channel subunit beta-3 isoform X1 [K04864]
CACNB4 (105575977): voltage-dependent L-type calcium channel subunit beta-4 isoform X1 [K04865]
CACNG1 (105599333): voltage-dependent calcium channel gamma-1 subunit [K04866]
CACNG2 (105575805): voltage-dependent calcium channel gamma-2 subunit isoform X1 [K04867]
CACNG3 (105586067): voltage-dependent calcium channel gamma-3 subunit isoform X1 [K04868]
CACNG4 (105599335): voltage-dependent calcium channel gamma-4 subunit [K04869]
CACNG5 (105599328): voltage-dependent calcium channel gamma-5 subunit [K04870]
CACNG6 (105595657): voltage-dependent calcium channel gamma-6 subunit [K04871]
CACNG7 (105595656): voltage-dependent calcium channel gamma-7 subunit isoform X1 [K04872]
CACNG8 (105595677): voltage-dependent calcium channel gamma-8 subunit [K04873]
RYR2 (105574977): LOW QUALITY PROTEIN: ryanodine receptor 2 [K04962]
IL6 (105595383): interleukin-6 isoform X1 [K05405]
IGF1 (105573305): insulin-like growth factor I isoform X1 [K05459]
LAMA1 (105579298): laminin subunit alpha-1 isoform X1 [K05637]
LAMA2 (105600471): LOW QUALITY PROTEIN: laminin subunit alpha-2 [K05637]
105574978: LOW QUALITY PROTEIN: actin-like [K05692]
105577106: LOW QUALITY PROTEIN: actin, alpha skeletal muscle-like [K05692]
ACTG1 (105588610): actin, cytoplasmic 2 [K05692]
ACTB (105598339): actin, cytoplasmic 1 [K05692]
ITGB1 (105597013): integrin beta-1 isoform X1 [K05719]
SLC8A3 (105582898): sodium/calcium exchanger 3 isoform X1 [K05849]
SLC8A2 (105595207): sodium/calcium exchanger 2 isoform X1 [K05849]
SLC8A1 (105597110): sodium/calcium exchanger 1 isoform X1 [K05849]
ATP2A2 (105573204): sarcoplasmic/endoplasmic reticulum calcium ATPase 2 isoform X1 [K05853; EC 7.2.2.10]
ATP2A3 (105583745): sarcoplasmic/endoplasmic reticulum calcium ATPase 3 isoform X1 [K05853; EC 7.2.2.10]
ATP2A1 (105599777): sarcoplasmic/endoplasmic reticulum calcium ATPase 1 [K05853; EC 7.2.2.10]
TNNC1 (105585558): troponin C, slow skeletal and cardiac muscles [K05865]
DAG1 (105573695): dystroglycan isoform X1 [K06265]
ITGA2B (105585282): integrin alpha-IIb isoform X1 [K06476]
ITGA1 (105598098): LOW QUALITY PROTEIN: integrin alpha-1 [K06480]
ITGA2 (105598094): integrin alpha-2 isoform X1 [K06481]
ITGA3 (105579450): integrin alpha-3 isoform X1 [K06482]
ITGA4 (105579895): integrin alpha-4 isoform X1 [K06483]
ITGA5 (105580236): integrin alpha-5 [K06484]
ITGA6 (105579809): integrin alpha-6 isoform X1 [K06485]
ITGAV (105579920): integrin alpha-V isoform X1 [K06487]
ITGB3 (105590709): integrin beta-3 isoform X1 [K06493]
ITGB4 (105577720): integrin beta-4 isoform X1 [K06525]
ITGA7 (105587332): integrin alpha-7 isoform X1 [K06583]
ITGA8 (105583846): integrin alpha-8 isoform X1 [K06584]
ITGA9 (105573915): integrin alpha-9 [K06585]
ITGA10 (105592859): integrin alpha-10 isoform X1 [K06586]
ITGA11 (105600967): integrin alpha-11 isoform X1 [K06587]
ITGB5 (105589795): integrin beta-5 [K06588]
ITGB6 (105576036): integrin beta-6 isoform X1 [K06589]
ITGB7 (105580282): integrin beta-7 isoform X1 [K06590]
ITGB8 (105589534): integrin beta-8 isoform X1 [K06591]
PRKAA1 (105583464): 5'-AMP-activated protein kinase catalytic subunit alpha-1 isoform X1 [K07198; EC 2.7.11.31]
PRKAA2 (105595984): 5'-AMP-activated protein kinase catalytic subunit alpha-2 isoform X1 [K07198; EC 2.7.11.31]
PRKAB1 (105592759): 5'-AMP-activated protein kinase subunit beta-1 isoform X1 [K07199]
PRKAB2 (105592874): 5'-AMP-activated protein kinase subunit beta-2 isoform X1 [K07199]
PRKAG1 (105580394): 5'-AMP-activated protein kinase subunit gamma-1 isoform X1 [K07200]
PRKAG2 (105584758): 5'-AMP-activated protein kinase subunit gamma-2 isoform X1 [K07200]
PRKAG3 (105587054): 5'-AMP-activated protein kinase subunit gamma-3 [K07200]
DES (105587021): desmin [K07610]
105581062: tropomyosin alpha-3 chain-like isoform X1 [K09290]
TPM3 (105593482): tropomyosin alpha-3 chain isoform X1 [K09290]
AGT (105574840): angiotensinogen [K09821]
MYL2 (105573192): myosin regulatory light chain 2, ventricular/cardiac muscle isoform [K10351]
105574574: dystrophin-like isoform X1 [K10366]
105600684: dystrophin [K10366]
TPM1 (105601052): tropomyosin alpha-1 chain isoform X1 [K10373]
TPM2 (105598131): tropomyosin beta chain isoform X1 [K10374]
TPM4 (105601632): tropomyosin alpha-4 chain isoform X1 [K10375]
TNNI3 (105582742): troponin I, cardiac muscle [K12044]
TNNT2 (105575248): LOW QUALITY PROTEIN: troponin T, cardiac muscle [K12045]
ACTC1 (105574124): actin, alpha cardiac muscle 1 [K12314]
SGCD (105581550): delta-sarcoglycan isoform X1 [K12563]
SGCG (105591911): gamma-sarcoglycan isoform X1 [K12564]
SGCA (105579445): alpha-sarcoglycan [K12565]
SGCB (105592006): beta-sarcoglycan [K12566]
TTN (105579880): titin isoform X1 [K12567; EC 2.7.11.1]
MYBPC3 (105592817): myosin-binding protein C, cardiac-type [K12568]
EMD (105598711): emerin [K12569]
LMNA (105594502): lamin [K12641]
MYL3 (105573617): myosin light chain 3 [K12749]
CAV3 (105585740): caveolin-3 [K12959]
NOS1 (105592744): LOW QUALITY PROTEIN: nitric oxide synthase, brain [K13240; EC 1.14.13.39]
TGFB1 (105598017): transforming growth factor beta-1 isoform X1 [K13375]
TGFB2 (105577004): transforming growth factor beta-2 isoform X1 [K13376]
TGFB3 (105590879): transforming growth factor beta-3 [K13377]
EDN1 (105572544): endothelin-1 [K16366]
MYH7 (105598764): myosin-7 [K17751]
MYH6 (105598768): myosin-6 isoform X1 [K17751]
SSPN (105601386): sarcospan isoform X1 [K22194]
SNTA1 (105582277): alpha-1-syntrophin isoform X1 [K24063]
SNTB2 (105581374): beta-2-syntrophin [K24064]
SNTB1 (105584559): beta-1-syntrophin [K24064]
DTNA (105592595): dystrobrevin alpha isoform X1 [K26998]
SGCE (105592184): epsilon-sarcoglycan isoform X1 [K27061]
SGCZ (105571619): zeta-sarcoglycan isoform X1 [K27062]

This pathway is Hypertrophic cardiomyopathy - Cercocebus atys (sooty mangabey).
KEGG pathway caty05410
Class: Human Diseases > Cardiovascular disease

Hypertrophic cardiomyopathy (HCM) is a primary myocardial disorder with an autosomal dominant pattern of inheritance that is characterized by hypertrophy of the left ventricles with histological features of myocyte hypertrophy, myfibrillar disarray, and interstitial fibrosis. HCM is one of the most common inherited cardiac disorders, with a prevalence in young adults of 1 in 500. Hundreds of mutations in the genes that encode protein constituents of the sarcomere have been identified in HCM. These mutations increase the Ca2+ sensitivity of cardiac myofilaments. Increased myofilament Ca2+ sensitivity is expected to increase the ATP utilization by actomyosin at submaximal Ca2+ concentrations, which might cause an imbalance in energy supply and demand in the heart under severe stress. The inefficient use of ATP suggests that an inability to maintain normal ATP levels could be the central abnormality. This theory might be supported by the discovery of the role of a mutant PRKAG2 gene in HCM, which in active form acts as a central sensing mechanism protecting cells from depletion of ATP supplies. The increase in the myfilament Ca2+ sensitivity well account for the diastolic dysfunction of model animals as well as human patients of HCM. It has been widely proposed that left ventricular hypertrophy is not a primary manifestation but develops as compensatory response to sarcomere dysfunction.
